Organism: Roseivivax isoporae LMG 25204. Proteins placed by automatic annotation (unreviewed entries).

Sub-pathway: CO(2) and NH(3) from urea (urease route)
Step 1 of 1: urease (EC 3.5.1.5). Genes: ureB (RISW2_18490, X7FB96), ureC (RISW2_18475, X7FDP5), ureA (RISW2_18500, X7FDQ0)
  urea + 2 H2O + H(+) = hydrogencarbonate + 2 NH4(+) [RHEA:20557]

Pathway: urea degradation (nitrogen metabolism) in Roseivivax isoporae LMG 25204.
